Organism: Canis lupus familiaris

Ligands in cell-cell communication lists:
- NECTIN2: listed by ConnectomeDB2025; inferred from the human pair; PMID 15039383, 15607800, 30888046
- PVR: listed by ConnectomeDB2025; inferred from the human pair; PMID 15034010, 15607800, 24658051

Receptor: CD226